MapMan bin: Coenzyme metabolism > prenylquinone biosynthesis > accessory protein activities
Species: Tripterygium wilfordii
Database: MapMan bin assignment (PLAZA 5.0)
Identifier: 7.8.5
Parent bin: Coenzyme metabolism > prenylquinone biosynthesis
Child terms with annotated genes: Coenzyme metabolism > prenylquinone biosynthesis > accessory protein activities > accessory protein (COQ4) (1); Coenzyme metabolism > prenylquinone biosynthesis > accessory protein activities > ABC1-type kinase (COQ8) (1); Coenzyme metabolism > prenylquinone biosynthesis > accessory protein activities > accessory protein (COQ9) (2)

Coenzyme metabolism > prenylquinone biosynthesis > accessory protein activities > accessory protein (COQ4) (1):
- TWI75G0511

Coenzyme metabolism > prenylquinone biosynthesis > accessory protein activities > ABC1-type kinase (COQ8) (1):
- TWI59G1466

Coenzyme metabolism > prenylquinone biosynthesis > accessory protein activities > accessory protein (COQ9) (2):
TWI32G1325 TWI63G1120
